Tetrahydrofolylpolyglutamate biosynthesis in Glossina morsitans morsitans

Class: Cofactor biosynthesis. Proteins placed by automatic annotation (unreviewed entries).

Member: tetrahydrofolate synthase (EC 6.3.2.17). Genes: GMOY000232 (A0A1B0F9Q5), GMOY005208 (A0A1B0FMY4), GMOY005468 (A0A1B0FNK4)
  (6S)-5,6,7,8-tetrahydrofolyl-(gamma-L-Glu)(n) + L-glutamate + ATP = (6S)-5,6,7,8-tetrahydrofolyl-(gamma-L-Glu)(n+1) + ADP + phosphate + H(+) [RHEA:10580]
